RNA biosynthesis > transcriptional regulation > transcriptional repression > LEUNIG-SEUSS repressor complex > component LUG/LUH
Musa acuminata, MapMan bin assignment (PLAZA 5.0)

Identifier: 15.5.51.6.1
Parent bin: RNA biosynthesis > transcriptional regulation > transcriptional repression > LEUNIG-SEUSS repressor complex

Genes assigned to this bin (8):
Ma07_g08470, Ma06_g03370, Ma01_g05340, Ma11_g06540, Ma04_g23320, Ma01_g23110, Ma05_g09900, Ma05_g16600
